Pathway: Toll-like receptor signaling pathway - Takifugu rubripes (torafugu)
KEGG pathway tru04620
Organism: Takifugu rubripes (torafugu) (Eukaryotes > Animals > Fishes > other Teleostei)
The steps and any description are KEGG's general ones. This genome's genes are matched to them by orthology.
Class: Organismal Systems > Immune system

Specific families of pattern recognition receptors are responsible for detecting microbial pathogens and generating innate immune responses. Toll-like receptors (TLRs) are membrane-bound receptors identified as homologs of Toll in Drosophila. Mammalian TLRs are expressed on innate immune cells, such as macrophages and dendritic cells, and respond to the membrane components of Gram-positive or Gram-negative bacteria. Pathogen recognition by TLRs provokes rapid activation of innate immunity by inducing production of proinflammatory cytokines and upregulation of costimulatory molecules. TLR signaling pathways are separated into two groups: a MyD88-dependent pathway that leads to the production of proinflammatory cytokines with quick activation of NF-{kappa}B and MAPK, and a MyD88-independent pathway associated with the induction of IFN-beta and IFN-inducible genes, and maturation of dendritic cells with slow activation of NF-{kappa}B and MAPK.

Interactions and regulation (reference wiring, genes placed by orthology)
* Key: -> activation, -| inhibition, => induced expression, =| repressed expression, --- binding, -+- dissociation, ..> indirect effect, -/- lost interaction, ... state change.
* tlr1 --- tlr18/tlr2
* tlr18/tlr2 -> rac1/101067160 [RAC1]; the complex of myd88 + 101078355 [TOLLIP]/115251936 [TOLLIP] + tirap
* rac1/101067160 [RAC1] -> pik3ca group (pik3ca, pik3cb, pik3cd, pik3r1, pik3r2, pik3r3b, 101067191 [PIK3CA_B_D], 101072152 [PIK3CA_B_D], 101061527 [PIK3R1_2_3], 101065244 [PIK3R1_2_3], 101079698 [PIK3R1_2_3])
* pik3ca group -> akt3b group (akt3b, akt3a, akt1, 101065438 [AKT], 101079608 [AKT]) (indirect effect)
* akt3b group -> nfkb1/rela (indirect effect)
* nfkb1/rela => tnfb; il1b; il6; il12a group (il12a, il12bb, il12b2, il12ba, 115247888 [IL12A]); cxcl8a/105418180 [IL8]; ccl35.1
* myd88 -> fadd/115246498 [FADD]; the complex of irak1 + irak4
* fadd/115246498 [FADD] -> casp10/casp8/101075191 [CASP8]
* the complex of irak1 + irak4 -> traf6
* traf6 -> map3k7; irf5
* map3k7 -> ikbkb; map2k6/101073869 [MAP2K6]; map2k4a/map2k7/101064151 [MAP2K4] (phosphorylation)
* ikbkb phosphorylates nfkbiab/101068711 [NFKBIA]/115248712 [NFKBIA]
* nfkbiab/101068711 [NFKBIA]/115248712 [NFKBIA] -| nfkb1/rela
* map2k4a/map2k7/101064151 [MAP2K4] phosphorylates mapk10 group (mapk10, mapk8a, mapk8b, mapk9)
* mapk10 group phosphorylates fosaa group (fosaa, fosab, jun, si:ch211-153j24.3)
* fosaa group => tnfb; il1b; il6; il12a group; cxcl8a/105418180 [IL8]; ccl35.1
* map2k6/101073869 [MAP2K6] phosphorylates mapk12a group (mapk12a, mapk11, mapk14a, mapk12b, mapk13, mapk14b)
* mapk12a group -> fosaa group
* irf5 => tnfb; il1b; il6; il12a group; cxcl8a/105418180 [IL8]; 101064747 [IFNA]/115251511 [IFNA]
* irf5 is linked to ccl35.1 (relation type not given)
* the complex of myd88 + tirap -> traf6
* tab1 --- tab2; map3k7
* the complex of ikbkb + chuk/101068225 [IKBKA] + ikbkg -> nfkb1
* tlr5/101062562 [TLR5] -> myd88
* ripk1l -| traf6
* map3k8 -| nfkb1
* map3k8 phosphorylates map2k1/map2k2a
* map2k1/map2k2a phosphorylates mapk3/mapk1
* mapk3/mapk1 -> fosaa group
* tlr3 -> ticam1
* ticam1 -> traf3; the complex of traf6 + ripk1l
* the complex of traf6 + ripk1l -> map3k7
* traf3 -> the complex of tbk1 + ikbke
* the complex of tbk1 + ikbke -> irf7; irf3 (phosphorylation)
* irf7 => 101064747 [IFNA]/115251511 [IFNA]
* irf3 => cd40/101073138 [TNFRSF5]; 105417042 [CD80]; cxcl11
* tlr7/tlr8a --- myd88
* myd88 -> irak1
* irak4 --- traf6
* irak4 -> irak1 (phosphorylation)
* irak1 -> irf7 (phosphorylation)
* traf6 -> irf7 (phosphorylation)
* chuk/101068225 [IKBKA] phosphorylates irf7
* jak1 -> the complex of irf9 + stat2 + stat1a/101079646 [STAT1]
* tyk2 -> the complex of irf9 + stat2 + stat1a/101079646 [STAT1]
* stat1a/101079646 [STAT1] => cxcl11

Genes
* ticam1 (100134852): toll-like receptor adaptor molecule [K05842]
* myd88 (100134853): myeloid differentiation primary response protein MyD88 [K04729]
* tirap (100134854): toll/interleukin-1 receptor domain-containing adapter protein [K05403]
* cd40 (100271746): CD40 antigen precursor [K03160]
* casp10 (101061322): caspase-8-like isoform X1 [K04398; EC 3.4.22.61]
* 101061527: phosphatidylinositol 3-kinase regulatory subunit gamma [K02649]
* tlr3 (101061662): toll-like receptor 3 [K05401]
* irak1 (101061773): interleukin-1 receptor-associated kinase 1 isoform X1 [K04730; EC 2.7.11.1]
* il12a (101061955): uncharacterized protein LOC101061955 isoform X1 [K05406]
* ikbkb (101062431): inhibitor of nuclear factor kappa-B kinase subunit beta [K07209; EC 2.7.11.10]
* pik3r1 (101062512): phosphatidylinositol 3-kinase regulatory subunit alpha [K02649]
* 101062562: toll-like receptor 5 [K10168]
* mapk12a (101062695): mitogen-activated protein kinase 12 isoform X2 [K04441; EC 2.7.11.24]
* tab1 (101062734): TGF-beta-activated kinase 1 and MAP3K7-binding protein 1 isoform X1 [K04403]
* rac1 (101063410): ras-related C3 botulinum toxin substrate 1 [K04392]
* map3k7 (101063524): mitogen-activated protein kinase kinase kinase 7 isoform X1 [K04427; EC 2.7.11.25]
* map2k1 (101063584): dual specificity mitogen-activated protein kinase kinase 1 [K04368; EC 2.7.12.2]
* pik3r2 (101063692): phosphatidylinositol 3-kinase regulatory subunit beta [K02649]
* bpifcl (101063834): bactericidal permeability-increasing protein [K05399]
* irf9 (101063878): interferon regulatory factor 9 [K04693]
* mapk11 (101064045): mitogen-activated protein kinase 11-like [K04441; EC 2.7.11.24]
* 101064151: dual specificity mitogen-activated protein kinase kinase 4-like isoform X3 [K04430; EC 2.7.12.2]
* map2k7 (101064650): dual specificity mitogen-activated protein kinase kinase 7 isoform X1 [K04431; EC 2.7.12.2]
* map2k6 (101064673): dual specificity mitogen-activated protein kinase kinase 6 [K04433; EC 2.7.12.2]
* nfkbiab (101064726): NF-kappa-B inhibitor alpha [K04734]
* 101064747: interferon alpha [K05414]
* jun (101064806): transcription factor AP-1 [K04448]
* ccl35.1 (101065036): C-C motif chemokine 4 [K12964]
* 101065244: phosphatidylinositol 3-kinase regulatory subunit alpha-like [K02649]
* 101065438: RAC-beta serine/threonine-protein kinase [K04456; EC 2.7.11.1]
* pik3ca (101066166): phosphatidylinositol 4,5-bisphosphate 3-kinase catalytic subunit alpha isoform isoform X1 [K00922; EC 2.7.1.153]
* ctsk (101066261): cathepsin K [K01371; EC 3.4.22.38]
* irak4 (101066430): interleukin-1 receptor-associated kinase 4 isoform X2 [K04733; EC 2.7.11.1]
* mapk3 (101066563): mitogen-activated protein kinase 1-like [K04371; EC 2.7.11.24]
* tlr5 (101066893): toll-like receptor 5 [K10168]
* il12bb (101066952): interleukin-12 subunit beta-like [K05425]
* fadd (101067067): FAS-associated death domain protein [K02373]
* 101067160: ras-related C3 botulinum toxin substrate 1-like [K04392]
* 101067191: phosphatidylinositol 4,5-bisphosphate 3-kinase catalytic subunit alpha isoform [K00922; EC 2.7.1.153]
* mapk14a (101067377): mitogen-activated protein kinase 14-like isoform X1 [K04441; EC 2.7.11.24]
* fosaa (101067832): proto-oncogene c-Fos [K04379]
* mapk10 (101067839): mitogen-activated protein kinase 10 isoform X2 [K04440; EC 2.7.11.24]
* 101068225: inhibitor of nuclear factor kappa-B kinase subunit alpha-like isoform X1 [K04467; EC 2.7.11.10]
* si:ch211-153j24.3 (101068404): proto-oncogene c-Fos [K04379]
* tlr18 (101068527): toll-like receptor 2 [K10159]
* tlr2 (101068557): toll-like receptor 2 [K10159]
* 101068711: NF-kappa-B inhibitor alpha-like [K04734]
* mapk12b (101068715): mitogen-activated protein kinase 12-like isoform X1 [K04441; EC 2.7.11.24]
* stat1a (101068828): signal transducer and activator of transcription 1-alpha/beta isoform X1 [K11220]
* pik3cb (101068840): phosphatidylinositol 4,5-bisphosphate 3-kinase catalytic subunit beta isoform isoform X2 [K00922; EC 2.7.1.153]
* irf7 (101069060): interferon regulatory factor 7 [K09447]
* map3k8 (101069247): mitogen-activated protein kinase kinase kinase 8 isoform X1 [K04415; EC 2.7.11.25]
* tab2 (101069621): TGF-beta-activated kinase 1 and MAP3K7-binding protein 2 isoform X1 [K04404]
* ikbkg (101069645): NF-kappa-B essential modulator-like isoform X1 [K07210]
* chuk (101069880): inhibitor of nuclear factor kappa-B kinase subunit alpha-like [K04467; EC 2.7.11.10]
* traf3 (101069888): TNF receptor-associated factor 3 [K03174]
* irf5 (101069931): interferon regulatory factor 5 isoform X1 [K09446]
* mapk8a (101070190): mitogen-activated protein kinase 8 isoform X3 [K04440; EC 2.7.11.24]
* map2k2a (101070236): dual specificity mitogen-activated protein kinase kinase 2 [K04369; EC 2.7.12.2]
* cxcl11 (101070421): C-X-C motif chemokine 11 [K05416]
* tbk1 (101071013): serine/threonine-protein kinase TBK1 [K05410; EC 2.7.11.10]
* traf6 (101071368): TNF receptor-associated factor 6 [K03175; EC 2.3.2.27]
* stat2 (101071462): signal transducer and activator of transcription 2 isoform X1 [K11221]
* irf3 (101071639): interferon regulatory factor 3 isoform X1 [K05411]
* akt3b (101071975): RAC-gamma serine/threonine-protein kinase-like [K04456; EC 2.7.11.1]
* jak1 (101072065): tyrosine-protein kinase JAK1 [K11217; EC 2.7.10.2]
* tlr1 (101072127): toll-like receptor 1 [K05398]
* 101072152: phosphatidylinositol 4,5-bisphosphate 3-kinase catalytic subunit alpha isoform isoform X1 [K00922; EC 2.7.1.153]
* nfkb1 (101072751): nuclear factor NF-kappa-B p105 subunit [K02580]
* ripk1l (101073092): receptor-interacting serine/threonine-protein kinase 1 [K02861; EC 2.7.11.1]
* 101073138: tumor necrosis factor receptor superfamily member 5 [K03160]
* mapk8b (101073575): mitogen-activated protein kinase 8 isoform X1 [K04440; EC 2.7.11.24]
* akt3a (101073734): RAC-gamma serine/threonine-protein kinase isoform X1 [K04456; EC 2.7.11.1]
* rela (101073743): LOW QUALITY PROTEIN: transcription factor p65 [K04735]
* 101073869: dual specificity mitogen-activated protein kinase kinase 6 [K04433; EC 2.7.12.2]
* mapk13 (101074026): mitogen-activated protein kinase 13-like [K04441; EC 2.7.11.24]
* ikbke (101074146): inhibitor of nuclear factor kappa-B kinase subunit epsilon [K07211; EC 2.7.11.10]
* mapk14b (101074428): mitogen-activated protein kinase 14 isoform X2 [K04441; EC 2.7.11.24]
* tlr7 (101074686): toll-like receptor 7 [K05404]
* 101075191: caspase-8-like [K04398; EC 3.4.22.61]
* casp8 (101075631): caspase-8 [K04398; EC 3.4.22.61]
* pik3cd (101076867): phosphatidylinositol 4,5-bisphosphate 3-kinase catalytic subunit delta isoform isoform X2 [K00922; EC 2.7.1.153]
* jun (101077059): transcription factor Jun [K04448]
* pik3r3b (101077380): phosphatidylinositol 3-kinase regulatory subunit gamma isoform X1 [K02649]
* il12b2 (101077588): interleukin-12 subunit beta-like [K05425]
* fosab (101078177): protein c-Fos isoform X1 [K04379]
* 101078355: toll-interacting protein [K05402]
* mapk1 (101078496): mitogen-activated protein kinase 1 [K04371; EC 2.7.11.24]
* mapk9 (101078548): mitogen-activated protein kinase 9 [K04440; EC 2.7.11.24]
* map2k4a (101078980): dual specificity mitogen-activated protein kinase kinase 4 isoform X1 [K04430; EC 2.7.12.2]
* 101079608: RAC-beta serine/threonine-protein kinase-like [K04456; EC 2.7.11.1]
* 101079646: signal transducer and activator of transcription 1-alpha\/beta-like isoform X1 [K11220]
* 101079698: phosphatidylinositol 3-kinase regulatory subunit beta-like isoform X1 [K02649]
* il1b (101080001): interleukin-1 beta [K04519]
* akt1 (101080181): RAC-alpha serine/threonine-protein kinase [K04456; EC 2.7.11.1]
* tyk2 (101080190): non-receptor tyrosine-protein kinase TYK2 [K11219; EC 2.7.10.2]
* 105417042: uncharacterized protein LOC105417042 isoform X2 [K05412]
* 105418180: interleukin-8-like [K10030]
* tlr8a (115246422): toll-like receptor 8 [K10170]
* 115246498: FAS-associated death domain protein [K02373]
* 115247888: interleukin-12 subunit alpha-like isoform X1 [K05406]
* 115248712: NF-kappa-B inhibitor alpha-like [K04734]
* 115251511: interferon alpha [K05414]
* 115251936: toll-interacting protein [K05402]
* il12ba (445913): interleukin-12 p40 precursor [K05425]
* cxcl8a (445923): interleukin 8 precursor [K10030]
* il12a (446069): interleukin-12 subunit alpha precursor [K05406]
* il6 (503562): interleukin-6 precursor [K05405]
* tnfb (654303): tumor necrosis factor alpha [K03156]

Related pathways
* MAPK signaling pathway; Cytokine-cytokine receptor interaction; Ubiquitin mediated proteolysis; Apoptosis
